Phosphatidylethanolamine biosynthesis in Maribacter aurantiacus

Class: Phospholipid metabolism. Proteins placed by automatic annotation (unreviewed entries).

Sub-pathway: phosphatidylethanolamine from CDP-diacylglycerol
Step 2 of 2: phosphatidylserine decarboxylase (EC 4.1.1.65). Genes: psd (FEK29_16365, A0A5R8LWD9)
  a 1,2-diacyl-sn-glycero-3-phospho-L-serine + H(+) = a 1,2-diacyl-sn-glycero-3-phosphoethanolamine + CO2 [RHEA:20828]
